L-threonine biosynthesis in Cohnella zeiphila

Class: Amino-acid biosynthesis. Proteins placed by automatic annotation (unreviewed entries).

Sub-pathway: L-threonine from L-aspartate
Step 1 of 5: aspartate kinase (EC 2.7.2.4). Genes: dapG (H7C18_31685, A0A7X0SST5), H7C18_06450 (A0A7X0VU07)
  L-aspartate + ATP = 4-phospho-L-aspartate + ADP [RHEA:23776]
Step 3 of 5: homoserine dehydrogenase (EC 1.1.1.3). Genes: H7C18_00275 (A0A7X0SG29)
  L-homoserine + NADP(+) = L-aspartate 4-semialdehyde + NADPH + H(+) [RHEA:15761]
Step 4 of 5: homoserine kinase (EC 2.7.1.39). Genes: thrB (H7C18_00280, A0A7X0SG71)
  L-homoserine + ATP = O-phospho-L-homoserine + ADP + H(+) [RHEA:13985]
Step 5 of 5: threonine synthase (EC 4.2.3.1). Genes: H7C18_01725 (A0A7X0SGM0)
  O-phospho-L-homoserine + H2O = L-threonine + phosphate [RHEA:10840]
